Fatty acid beta-oxidation in Rhizobium altiplani

Class: Lipid metabolism. Proteins placed by automatic annotation (unreviewed entries).

Member: 3-hydroxyacyl-CoA dehydrogenase (EC 1.1.1.35). Genes: AS026_01615 (A0A125Q5I0), AS026_26965 (A0A125QAB2)
  a (3S)-3-hydroxyacyl-CoA + NAD(+) = a 3-oxoacyl-CoA + NADH + H(+) [RHEA:22432]
